EMBL GEMs Sandaracinus amylolyticus DSM 53668: Membrane Lipid Metabolism
Organism: Sandaracinus amylolyticus DSM 53668
51 reactions and 45 genes.
The model file names no subsystems; reactions are grouped by the subsystem or pathway that their identifiers have in BiGG, VMH, KEGG or MetaCyc, so a group may be only a fragment of its pathway.

reaction | equation | compartment | EC | gene rule | PMID
Acyl-CoA dehydrogenase (butanoyl-CoA) | Butanoyl-CoA + FAD <-> Crotonoyl-CoA + FADH2 | cytosol | 1.3.99.3 | WP_053233100.1 or WP_053233106.1 or WP_053234968.1 or WP_053236562.1 or WP_053236563.1 or WP_053236761.1 or WP_053238357.1 | -
3-hydroxyacyl-CoA dehydratase (3-hydroxybutanoyl-CoA) | (S)-3-Hydroxybutanoyl-CoA <-> Crotonoyl-CoA + H2O | cytosol | 4.2.1.55 | WP_053232103.1 or WP_053232988.1 or WP_053234149.1 or WP_053234331.1 or WP_053234601.1 or WP_053234847.1 or WP_053237103.1 or WP_053239032.1 | -
Acyl-CoA dehydrogenase (hexanoyl-CoA) | FAD + Hexanoyl-CoA (n-C6:0CoA) <-> FADH2 + Trans-Hex-2-enoyl-CoA | cytosol | 1.3.99.3 | WP_053233100.1 or WP_053233106.1 or WP_053234968.1 or WP_053236562.1 or WP_053236563.1 or WP_053236761.1 or WP_053238357.1 | -
3-hydroxyacyl-CoA dehydratase (3-hydroxyhexanoyl-CoA) | (S)-3-Hydroxyhexanoyl-CoA <-> H2O + Trans-Hex-2-enoyl-CoA | cytosol | 4.2.1.74 | WP_053232103.1 or WP_053232988.1 or WP_053234149.1 or WP_053234331.1 or WP_053234601.1 or WP_053234847.1 or WP_053237103.1 or WP_053239032.1 | -
Acyl-CoA dehydrogenase (octanoyl-CoA) | FAD + Octanoyl-CoA (n-C8:0CoA) <-> FADH2 + Trans-Oct-2-enoyl-CoA | cytosol | 1.3.99.3 | WP_053233100.1 or WP_053233106.1 or WP_053234968.1 or WP_053236562.1 or WP_053236563.1 or WP_053236761.1 or WP_053238357.1 | -
3-hydroxyacyl-CoA dehydratase (3-hydroxyoctanoyl-CoA) | (S)-3-Hydroxyoctanoyl-CoA <-> H2O + Trans-Oct-2-enoyl-CoA | cytosol | 4.2.1.74 | WP_053232103.1 or WP_053232988.1 or WP_053234149.1 or WP_053234331.1 or WP_053234601.1 or WP_053234847.1 or WP_053237103.1 or WP_053239032.1 | -
Acyl-CoA dehydrogenase (dodecanoyl-CoA) | Dodecanoyl-CoA (n-C12:0CoA) + FAD -> Trans-Dodec-2-enoyl-CoA + FADH2 | cytosol | 1.3.99.3 | WP_053233100.1 or WP_053233106.1 or WP_053234968.1 or WP_053236562.1 or WP_053236563.1 or WP_053236761.1 or WP_053238357.1 | -
3-hydroxyacyl-CoA dehydratase (3-hydroxydodecanoyl-CoA) | (S)-3-Hydroxydodecanoyl-CoA <-> Trans-Dodec-2-enoyl-CoA + H2O | cytosol | 4.2.1.74 | WP_053232103.1 or WP_053232988.1 or WP_053234331.1 or WP_053234601.1 or WP_053234847.1 or WP_053237103.1 or WP_053239032.1 | -
Acyl-CoA dehydrogenase (tetradecanoyl-CoA) | FAD + Tetradecanoyl-CoA (n-C14:0CoA) <-> FADH2 + Trans-Tetradec-2-enoyl-CoA | cytosol | 1.3.99.3 | WP_053233100.1 or WP_053233106.1 or WP_053234968.1 or WP_053236562.1 or WP_053236563.1 or WP_053236761.1 or WP_053238357.1 | -
3-cis-2-trans-enoyl-CoA isomerase | Tetradecenoyl-CoA (n-C14:1CoA) <-> Trans-Tetradec-2-enoyl-CoA | cytosol | 5.3.3.8 | WP_053232988.1 or WP_053234331.1 or WP_053234601.1 or WP_053234847.1 or WP_053237103.1 or WP_053239032.1 or WP_075097525.1 | -
3-hydroxyacyl-CoA dehydratase (3-hydroxytetradecanoyl-CoA) | (S)-3-Hydroxytetradecanoyl-CoA <-> H2O + Trans-Tetradec-2-enoyl-CoA | cytosol | 4.2.1.74 | WP_053232103.1 or WP_053232988.1 or WP_053234149.1 or WP_053234331.1 or WP_053234601.1 or WP_053234847.1 or WP_053237103.1 or WP_053239032.1 | -
Acyl-CoA dehydrogenase (octadecanoyl-CoA) | FAD + Stearoyl-CoA (n-C18:0CoA) <-> FADH2 + Trans-Octadec-2-enoyl-CoA | cytosol | - | WP_053233100.1 or WP_053233106.1 or WP_053234968.1 or WP_053236562.1 or WP_053236563.1 or WP_053236761.1 or WP_053238357.1 | -
3-cis-2-trans-enoyl-CoA isomerase | Octadecenoyl-CoA (n-C18:1CoA) <-> Trans-Octadec-2-enoyl-CoA | cytosol | 5.3.3.8 | WP_053232988.1 or WP_053234331.1 or WP_053234601.1 or WP_053234847.1 or WP_053237103.1 or WP_053239032.1 or WP_075097525.1 | -
3-hydroxyacyl-CoA dehydratase (3-hydroxyoctadecanoyl-CoA) | (S)-3-Hydroxyoctadecanoyl-CoA <-> H2O + Trans-Octadec-2-enoyl-CoA | cytosol | 4.2.1.134 | WP_053232103.1 or WP_053232988.1 or WP_053234331.1 or WP_053234601.1 or WP_053234847.1 or WP_053237103.1 or WP_053239032.1 | -
3-cis-2-trans-enoyl-CoA isomerase | Hexadecenoyl-CoA (n-C16:1CoA) <-> Trans-Hexadec-2-enoyl-CoA | cytosol | 5.3.3.8 | WP_053232988.1 or WP_053234331.1 or WP_053234601.1 or WP_053234847.1 or WP_053237103.1 or WP_053239032.1 or WP_075097525.1 | -
Acyl-CoA dehydrogenase (hexadecanoyl-CoA) | FAD + Palmitoyl-CoA (n-C16:0CoA) <-> FADH2 + Trans-Hexadec-2-enoyl-CoA | cytosol | 1.3.99.3 | WP_053233100.1 or WP_053233106.1 or WP_053234968.1 or WP_053236562.1 or WP_053236563.1 or WP_053236761.1 or WP_053238357.1 | -
3-hydroxyacyl-CoA dehydratase (3-hydroxyhexadecanoyl-CoA) | (S)-3-Hydroxyhexadecanoyl-CoA <-> H2O + Trans-Hexadec-2-enoyl-CoA | cytosol | 4.2.1.74 | WP_053232103.1 or WP_053232988.1 or WP_053234149.1 or WP_053234331.1 or WP_053234601.1 or WP_053234847.1 or WP_053237103.1 or WP_053239032.1 | -
Acetyl-CoA C-acetyltransferase | 2 Acetyl-CoA <-> Acetoacetyl-CoA + CoA | cytosol | 2.3.1.9 | WP_053232102.1 or WP_053234335.1 or WP_053235825.1 or WP_053236648.1 or WP_053238193.1 | -
3-hydroxyacyl-CoA dehydrogenase (acetoacetyl-CoA) | Acetoacetyl-CoA + H+ + NADH <-> (S)-3-Hydroxybutanoyl-CoA + NAD+ | cytosol | 1.1.1.35 | WP_053232103.1 or WP_053232336.1 or WP_053232988.1 or WP_083457550.1 | -
3-hydroxyacyl-CoA dehydrogenase (acetoacetyl-CoA) | (S)-3-Hydroxybutanoyl-CoA + NAD+ -> Acetoacetyl-CoA + H+ + NADH | cytosol | 1.1.1.35 | WP_053232103.1 or WP_053232988.1 or WP_053234974.1 or WP_075097525.1 | -
3-ketoacyl-CoA thiolase | Acetoacetyl-CoA + CoA -> 2 Acetyl-CoA | cytosol | 2.3.1.9 | WP_053232102.1 | -
Acetyl-CoA C-acyltransferase (butanoyl-CoA) (r) | Acetyl-CoA + Butanoyl-CoA <-> 3-Oxohexanoyl-CoA + CoA | cytosol | 2.3.1.9 | WP_053232102.1 or WP_053234335.1 or WP_053235825.1 or WP_053236648.1 or WP_053238193.1 | -
3-hydroxyacyl-CoA dehydrogenase (3-oxohexanoyl-CoA) | 3-Oxohexanoyl-CoA + H+ + NADH <-> (S)-3-Hydroxyhexanoyl-CoA + NAD+ | cytosol | 1.1.1.35 | WP_053232103.1 or WP_053232336.1 or WP_053232988.1 or WP_053235816.1 or WP_083457550.1 | -
3-hydroxyacyl-CoA dehydrogenase (3-oxohexanoyl-CoA) | (S)-3-Hydroxyhexanoyl-CoA + NAD+ -> 3-Oxohexanoyl-CoA + H+ + NADH | cytosol | 1.1.1.35 | WP_053232103.1 or WP_053232988.1 or WP_053234974.1 or WP_075097525.1 | -
Acetyl-CoA C-acyltransferase (hexanoyl-CoA) (r) | Acetyl-CoA + Hexanoyl-CoA (n-C6:0CoA) <-> 3-Oxooctanoyl-CoA + CoA | cytosol | 2.3.1.9 | WP_053232102.1 or WP_053234335.1 or WP_053235825.1 or WP_053236648.1 or WP_053238193.1 | -
3-hydroxyacyl-CoA dehydrogenase (3-oxooctanoyl-CoA) | 3-Oxooctanoyl-CoA + H+ + NADH <-> (S)-3-Hydroxyoctanoyl-CoA + NAD+ | cytosol | 1.1.1.35 | WP_053232103.1 or WP_053232336.1 or WP_053232988.1 or WP_053235816.1 or WP_083457550.1 | -
3-hydroxyacyl-CoA dehydrogenase (3-oxooctanoyl-CoA) | (S)-3-Hydroxyoctanoyl-CoA + NAD+ -> 3-Oxooctanoyl-CoA + H+ + NADH | cytosol | 1.1.1.35 | WP_053232103.1 or WP_053232988.1 or WP_053234974.1 or WP_075097525.1 | -
Acetyl-CoA C-acyltransferase (octanoyl-CoA) (r) | Acetyl-CoA + Octanoyl-CoA (n-C8:0CoA) <-> 3-Oxodecanoyl-CoA + CoA | cytosol | 2.3.1.9 | WP_053232102.1 or WP_053234335.1 or WP_053235825.1 or WP_053236648.1 or WP_053238193.1 | -
3-hydroxyacyl-CoA dehydrogenase (3-oxodecanoyl-CoA) | 3-Oxodecanoyl-CoA + H+ + NADH <-> (S)-3-Hydroxydecanoyl-CoA + NAD+ | cytosol | 1.1.1.35 | WP_053232103.1 or WP_053232336.1 or WP_053232988.1 or WP_053235816.1 or WP_083457550.1 | -
3-hydroxyacyl-CoA dehydratase (3-hydroxydecanoyl-CoA) | (S)-3-Hydroxydecanoyl-CoA <-> Trans-Dec-2-enoyl-CoA + H2O | cytosol | 4.2.1.74 | WP_053232103.1 or WP_053232988.1 or WP_053234149.1 or WP_053234331.1 or WP_053234601.1 or WP_053234847.1 or WP_053237103.1 or WP_053239032.1 | -
Acyl-CoA dehydrogenase (decanoyl-CoA) | Decanoyl-CoA (n-C10:0CoA) + FAD <-> Trans-Dec-2-enoyl-CoA + FADH2 | cytosol | 1.3.99.3 | WP_053233100.1 or WP_053233106.1 or WP_053234968.1 or WP_053236562.1 or WP_053236563.1 or WP_053236761.1 or WP_053238357.1 | -
3-hydroxyacyl-CoA dehydrogenase (3-oxodecanoyl-CoA) | (S)-3-Hydroxydecanoyl-CoA + NAD+ -> 3-Oxodecanoyl-CoA + H+ + NADH | cytosol | 1.1.1.35 | WP_053232103.1 or WP_053232988.1 or WP_053234974.1 or WP_075097525.1 | -
Acetyl-CoA C-acyltransferase (dodecanoyl-CoA) (r) | Acetyl-CoA + Dodecanoyl-CoA (n-C12:0CoA) <-> 3-Oxotetradecanoyl-CoA + CoA | cytosol | 2.3.1.9 | WP_053232102.1 or WP_053234335.1 or WP_053235825.1 or WP_053236648.1 or WP_053238193.1 | -
3-hydroxyacyl-CoA dehydrogenase (3-oxotetradecanoyl-CoA) | 3-Oxotetradecanoyl-CoA + H+ + NADH <-> (S)-3-Hydroxytetradecanoyl-CoA + NAD+ | cytosol | 1.1.1.35 | WP_053232103.1 or WP_053232336.1 or WP_053232988.1 or WP_053235816.1 or WP_083457550.1 | -
3-hydroxyacyl-CoA dehydrogenase (3-oxotetradecanoyl-CoA) | (S)-3-Hydroxytetradecanoyl-CoA + NAD+ -> 3-Oxotetradecanoyl-CoA + H+ + NADH | cytosol | 1.1.1.35 | WP_053232103.1 or WP_053232988.1 or WP_053234974.1 or WP_075097525.1 | -
Acetyl-CoA C-acyltransferase (tetradecanoyl-CoA) (r) | Acetyl-CoA + Tetradecanoyl-CoA (n-C14:0CoA) <-> 3-Oxohexadecanoyl-CoA + CoA | cytosol | 2.3.1.9 | WP_053232102.1 or WP_053234335.1 or WP_053235825.1 or WP_053236648.1 or WP_053238193.1 | -
3-hydroxyacyl-CoA dehydrogenase (3-oxohexadecanoyl-CoA) | 3-Oxohexadecanoyl-CoA + H+ + NADH <-> (S)-3-Hydroxyhexadecanoyl-CoA + NAD+ | cytosol | 1.1.1.35 | WP_053232103.1 or WP_053232336.1 or WP_053232988.1 or WP_053235816.1 or WP_083457550.1 | -
3-hydroxyacyl-CoA dehydrogenase (3-oxohexadecanoyl-CoA) | (S)-3-Hydroxyhexadecanoyl-CoA + NAD+ -> 3-Oxohexadecanoyl-CoA + H+ + NADH | cytosol | 1.1.1.35 | WP_053232103.1 or WP_053232988.1 or WP_053234974.1 or WP_075097525.1 | -
Acetyl-CoA acyltransferase (hexadecanoyl-CoA), (r) | 3-Oxooctadecanoyl-CoA + CoA <-> Acetyl-CoA + Palmitoyl-CoA (n-C16:0CoA) | cytosol | - | WP_053232102.1 or WP_053234335.1 or WP_053236648.1 or WP_053238193.1 | -
Acetyl-CoA carboxylase | Acetyl-CoA + ATP + Bicarbonate -> ADP + H+ + Malonyl-CoA + Phosphate | cytosol | 6.4.1.2 | WP_053233360.1 and WP_053233361.1 and WP_053233371.1 and WP_053234621.1 | -
Malonyl-CoA-ACP transacylase | Acyl carrier protein + Malonyl-CoA <-> CoA + Malonyl-[acyl-carrier protein] | cytosol | 2.3.1.86 | WP_053231620.1 or WP_053233005.1 or (WP_053233005.1 and WP_075097749.1) | -
Beta-ketoacyl-ACP synthase | Acetyl-ACP + H+ + Malonyl-[acyl-carrier protein] -> Acyl carrier protein + Acetoacetyl-ACP + CO2 | cytosol | 2.3.1.86 | WP_053230960.1 or WP_053233885.1 or WP_053234764.1 or WP_053237718.1 or WP_053238080.1 or WP_053239130.1 or WP_083457650.1 or (WP_053231393.1 and WP_053238080.1) | -
Acetyl-CoA ACP transacylase | Acyl carrier protein + Acetyl-CoA <-> Acetyl-ACP + CoA | cytosol | 2.3.1.86 | WP_053230960.1 or WP_053231393.1 or WP_053233885.1 or WP_053237040.1 or WP_053237718.1 or WP_053238080.1 or WP_053239130.1 or WP_083457650.1 or (WP_053231393.1 and WP_053233512.1) or (WP_053237040.1 and WP_075097749.1) | -
Beta-ketoacyl-ACP synthase (2) | Acetyl-CoA + H+ + Malonyl-[acyl-carrier protein] -> Acetoacetyl-ACP + CO2 + CoA | cytosol | 2.3.1.180 | WP_053231393.1 or WP_053233885.1 or WP_053237040.1 or WP_053237718.1 or WP_053238080.1 or WP_053239130.1 or (WP_053231393.1 and WP_053238080.1) | -
3-hydroxy-myristoyl-ACP synthesis | Dodecanoyl-ACP (n-C12:0ACP) + 2 H+ + Malonyl-[acyl-carrier protein] + NADPH -> (R)-3-Hydroxytetradecanoyl-[acyl-carrier protein] + Acyl carrier protein + CO2 + NADP+ | cytosol | - | (WP_053230960.1 and WP_053233883.1) or (WP_053233883.1 and WP_053233885.1) or (WP_053231068.1 and WP_053231393.1 and WP_053238080.1) or (WP_053231393.1 and WP_053232302.1 and WP_053238080.1) or (WP_053231393.1 and WP_053233883.1 and WP_053238080.1) | -
Malonyl-ACP decarboxylase | H+ + Malonyl-[acyl-carrier protein] -> Acetyl-ACP + CO2 | cytosol | 4.1.1.87 | WP_053230960.1 or WP_053233885.1 or WP_053237718.1 or WP_053238080.1 or WP_053239130.1 | -
Acetyl-CoA C-acyltransferase (decanoyl-CoA) (r) | 3-Oxododecanoyl-CoA + CoA -> Acetyl-CoA + Decanoyl-CoA (n-C10:0CoA) | cytosol | 2.3.1.9 | WP_053232102.1 or WP_053234335.1 or WP_053235825.1 or WP_053236648.1 or WP_053238193.1 | -
3-hydroxyacyl-CoA dehydrogenase (3-oxododecanoyl-CoA) | 3-Oxododecanoyl-CoA + H+ + NADH <-> (S)-3-Hydroxydodecanoyl-CoA + NAD+ | cytosol | 1.1.1.35 | WP_053232103.1 or WP_053232336.1 or WP_053232988.1 or WP_053235816.1 or WP_083457550.1 | -
3-hydroxyacyl-CoA dehydrogenase (3-oxododecanoyl-CoA) | (S)-3-Hydroxydodecanoyl-CoA + NAD+ -> 3-Oxododecanoyl-CoA + H+ + NADH | cytosol | 1.1.1.35 | WP_053232103.1 or WP_053232988.1 or WP_053234974.1 or WP_075097525.1 | -
3-hydroxyacyl-CoA dehydrogenase (3-oxooctadecanoyl-CoA), peroxisomal | 3-Oxooctadecanoyl-CoA + H+ + NADH <-> (S)-3-Hydroxyoctadecanoyl-CoA + NAD+ | cytosol | 1.1.1.35 | WP_053232103.1 or WP_053232336.1 or WP_053232988.1 or WP_083457550.1 | -
3-hydroxyacyl-CoA dehydrogenase (3-oxooctadecanoyl-CoA) | (S)-3-Hydroxyoctadecanoyl-CoA + NAD+ -> 3-Oxooctadecanoyl-CoA + H+ + NADH | cytosol | 1.1.1.35 | WP_053232103.1 or WP_053232988.1 or WP_075097525.1 | -